A KEGG organism pathway
Organism: Frischella perrara (Prokaryotes > Bacteria > other Gammaproteobacteria > Frischella)
Genes are placed on KEGG's reference pathway by orthology. The organism may not use every step.

[Reaction sequence 1]
Step 1: Tetrahydrofolate <=> 5,10-Methylenetetrahydrofolate. 5,10-Methylenetetrahydrofolate + Glycine + H2O <=> Tetrahydrofolate + L-Serine (R00945, EC 2.1.2.1). Catalysed by glycine hydroxymethyltransferase: FPB0191_01479.
Step 2: 5,10-Methylenetetrahydrofolate <=> 5,10-Methenyltetrahydrofolate. 5,10-Methylenetetrahydrofolate + NADP+ <=> 5,10-Methenyltetrahydrofolate + NADPH (R01220, EC 1.5.1.5). Catalysed by methylenetetrahydrofolate dehydrogenase (NADP+) / methenyltetrahydrofolate cyclohydrolase: FPB0191_00731.
Step 3: 5,10-Methenyltetrahydrofolate <=> 10-Formyltetrahydrofolate. 5,10-Methenyltetrahydrofolate + H2O <=> 10-Formyltetrahydrofolate + H+ (R01655, EC 3.5.4.9). Catalysed by methylenetetrahydrofolate dehydrogenase (NADP+) / methenyltetrahydrofolate cyclohydrolase: FPB0191_00731.
Step 4: 10-Formyltetrahydrofolate <=> Tetrahydrofolate. Tetrahydrofolate + Formate + ATP <=> ADP + Orthophosphate + 10-Formyltetrahydrofolate (R00943, EC 6.3.4.3). Catalysed by formate--tetrahydrofolate ligase: FPB0191_00045.

[Further reactions]
- 5,10-Methylenetetrahydrofolate <=> Dihydrofolate. dUMP + 5,10-Methylenetetrahydrofolate <=> Dihydrofolate + dTMP (R02101, EC 2.1.1.45). Catalysed by thymidylate synthase: FPB0191_00128.
- Dihydrofolate <=> Tetrahydrofolate. Tetrahydrofolate + NAD+ <=> Dihydrofolate + NADH + H+ (R00936, EC 1.5.1.3). Catalysed by dihydrofolate reductase: FPB0191_02039.
- Dihydrofolate <=> Tetrahydrofolate. Tetrahydrofolate + NADP+ <=> Dihydrofolate + NADPH + H+ (R00939, EC 1.5.1.3). Catalysed by dihydrofolate reductase: FPB0191_02039.
- 5,10-Methylenetetrahydrofolate => 5-Methyltetrahydrofolate. 5-Methyltetrahydrofolate + NAD+ <=> 5,10-Methylenetetrahydrofolate + NADH + H+ (R07168, EC 1.5.1.54). Catalysed by methylenetetrahydrofolate reductase (NADH): FPB0191_02286.
- Folinic acid => 5,10-Methenyltetrahydrofolate. ATP + Folinic acid + H+ <=> ADP + Orthophosphate + 5,10-Methenyltetrahydrofolate (R02301, EC 6.3.3.2). Catalysed by 5-formyltetrahydrofolate cyclo-ligase: FPB0191_00693.
- 5,10-Methenyltetrahydrofolate => Tetrahydrofolate. 5'-Phosphoribosylglycinamide + 5,10-Methenyltetrahydrofolate + H2O <=> 5'-Phosphoribosyl-N-formylglycinamide + Tetrahydrofolate (R04326, EC 2.1.2.2). Catalysed by phosphoribosylglycinamide formyltransferase 1: FPB0191_00493.
- 10-Formyltetrahydrofolate => Tetrahydrofolate. L-Methionyl-tRNA + 10-Formyltetrahydrofolate <=> Tetrahydrofolate + N-Formylmethionyl-tRNA (R03940, EC 2.1.2.9). Catalysed by methionyl-tRNA formyltransferase: FPB0191_00154, FPB0191_01047.
- 10-Formyltetrahydrofolate <=> Tetrahydrofolate. 10-Formyltetrahydrofolate + 5'-Phosphoribosylglycinamide <=> Tetrahydrofolate + 5'-Phosphoribosyl-N-formylglycinamide (R04325, EC 2.1.2.2). Catalysed by phosphoribosylglycinamide formyltransferase 1: FPB0191_00493.
- 10-Formyltetrahydrofolate <=> Tetrahydrofolate. 10-Formyltetrahydrofolate + 1-(5'-Phosphoribosyl)-5-amino-4-imidazolecarboxamide <=> Tetrahydrofolate + 1-(5'-Phosphoribosyl)-5-formamido-4-imidazolecarboxamide (R04560, EC 2.1.2.3). Catalysed by phosphoribosylaminoimidazolecarboxamide formyltransferase / IMP cyclohydrolase: FPB0191_02046.
- Folate => Tetrahydrofolate. Tetrahydrofolate + 2 NAD+ <=> Folate + 2 NADH + 2 H+ (R00937, EC 1.5.1.3). Catalysed by dihydrofolate reductase: FPB0191_02039.
- Folate => Tetrahydrofolate. Tetrahydrofolate + 2 NADP+ <=> Folate + 2 NADPH + 2 H+ (R00940, EC 1.5.1.3). Catalysed by dihydrofolate reductase: FPB0191_02039.
- Folate <=> Dihydrofolate. Dihydrofolate + NAD+ <=> Folate + NADH + H+ (R02235, EC 1.5.1.3). Catalysed by dihydrofolate reductase: FPB0191_02039.
- Folate <=> Dihydrofolate. Dihydrofolate + NADP+ <=> Folate + NADPH + H+ (R02236, EC 1.5.1.3). Catalysed by dihydrofolate reductase: FPB0191_02039.

The pathway described above: One carbon pool by folate - Frischella perrara
KEGG pathway fpp00670
Class: Metabolism > Metabolism of cofactors and vitamins

[Modules complete in this genome]
- Tetrahydrofolate biosynthesis, GTP => THF (M00126)
- C1-unit interconversion, prokaryotes (M00140)
